NAD(+) biosynthesis in Methanoculleus bourgensis MS2

Class: Cofactor biosynthesis. Proteins placed by automatic annotation (unreviewed entries).

Sub-pathway: NAD(+) from deamido-NAD(+) (L-Gln route)
Step 1 of 1: NAD(+) synthase (glutamine-hydrolyzing) (EC 6.3.5.1). Genes: nadE (BN140_1314, I7LJQ3)
  deamido-NAD(+) + L-glutamine + ATP + H2O = L-glutamate + AMP + diphosphate + NAD(+) + H(+) [RHEA:24384]

Sub-pathway: NAD(+) from nicotinamide D-ribonucleotide
Step 1 of 1: nicotinamide-nucleotide adenylyltransferase (EC 2.7.7.1). Genes: BN140_0795 (I7J7V2)
  beta-nicotinamide D-ribonucleotide + ATP + H(+) = diphosphate + NAD(+) [RHEA:21360]

Sub-pathway: iminoaspartate from L-aspartate (dehydrogenase route)
Step 1 of 1: aspartate dehydrogenase (EC 1.4.1.21). Genes: nadX (BN140_0872, I7KYL4)
  L-aspartate + NAD(+) + H2O = oxaloacetate + NH4(+) + NADH + H(+) [RHEA:11788]
  L-aspartate + NADP(+) + H2O = oxaloacetate + NH4(+) + NADPH + H(+) [RHEA:11784]

Sub-pathway: nicotinate D-ribonucleotide from quinolinate
Step 1 of 1: nicotinate-nucleotide diphosphorylase (carboxylating) (EC 2.4.2.19). Genes: nadC (BN140_0874, I7LJA9)
  nicotinate beta-D-ribonucleotide + CO2 + diphosphate = quinolinate + 5-phospho-alpha-D-ribose 1-diphosphate + 2 H(+) [RHEA:12733]

Not placed at a step:
Other members. Genes: nadA (BN140_0873, I7KC18)
